L-methionine biosynthesis via de novo pathway in Daphnia pulex

Class: Amino-acid biosynthesis. Proteins placed by automatic annotation (unreviewed entries).

Sub-pathway: L-methionine from L-homocysteine (MetH route)
Step 1 of 1: methionine synthase (EC 2.1.1.13). Genes: DAPPUDRAFT_314321 (E9G6S3)
  (6S)-5-methyl-5,6,7,8-tetrahydrofolate + L-homocysteine = (6S)-5,6,7,8-tetrahydrofolate + L-methionine [RHEA:11172]
